AGORA2 Haemophilus pittmaniae HK 85: Pyruvate metabolism
Organism: Haemophilus pittmaniae HK 85
15 reactions and 14 genes.
Reactions are grouped by the subsystem they have in other AGORA2 strains.

reaction | equation | compartment | EC | gene rule | PMID
acetaldehyde dehydrogenase (acetylating) | Acetaldehyde + CoA + NAD+ ⇌ Acetyl-CoA + H+ + NADH | cytoplasm | 1.2.1.10 | HMPREF9952_RS07765 | -
Acetyl-CoA:carbon-dioxide ligase (ADP-forming) | Acetyl-CoA + Carboxybiotin-carboxyl-carrier protein → Holocarboxylase (biotin covalent bound to Lys residue of apoC) + Malonyl-CoA | cytoplasm | 6.4.1.2 | HMPREF9952_RS09075 and (HMPREF9952_RS10880 or HMPREF9952_RS08780) | -
phosphotransacetylase | Acetyl-CoA + phosphate ⇌ Acetyl phosphate + CoA | cytoplasm | 2.3.1.8 | - | -
acetate kinase | Acetate + ATP ⇌ Acetyl phosphate + ADP | cytoplasm | 2.7.2.1 | - | -
acylphosphatase (2) | Acetyl phosphate + H2O → Acetate + H+ + phosphate | cytoplasm | 3.6.1.7 | HMPREF9952_RS10160 | -
2-Oxogluterate synthase | CO2 + NADH + Succinyl-CoA → 2-Oxoglutarate + CoA + NAD+ | cytoplasm | 1.2.4.2, 1.8.1.4, 2.3.1.61 | HMPREF9952_RS00185 | -
alcohol dehydrogenase (glycerol) | D-Glyceraldehyde + H+ + NADH ⇌ Glycerol + NAD+ | cytoplasm | 1.1.1.1 | HMPREF9952_RS07765 | -
alcohol dehydrogenase (butanol) | butanol + NAD+ ⇌ Butanal + H+ + NADH | cytoplasm | 1.1.1.- | unknown gene and HMPREF9952_RS01600 | -
phosphoenolpyruvate carboxylase, reversible | H+ + Oxaloacetate + phosphate ⇌ CO2 + H2O + Phosphoenolpyruvate | cytoplasm | 4.1.1.31 | HMPREF9952_RS10295 | -
D-Lactate dehydrogenase irreversible | 2 Ferricytochrome c + D-lactate → 2 Ferrocytochrome C + 2 H+ + Pyruvate | cytoplasm | 1.1.2.4, 1.1.2.5 | HMPREF9952_RS07245 | -
D-Lactate Dehydrogenase | D-lactate + NAD+ ⇌ H+ + NADH + Pyruvate | cytoplasm | 1.1.1.28 | HMPREF9952_RS07245 | -
pyruvate formate lyase | CoA + Pyruvate → Acetyl-CoA + Formate | cytoplasm | 2.3.1.54 | HMPREF9952_RS05665 or HMPREF9952_RS06720 or HMPREF9952_RS05670 | -
Hydroxyacylglutathione Hydrolase | H2O + (R)-S-lactoylglutathionate(1-) → Reduced glutathione + H+ + D-lactate | cytoplasm | 3.1.2.6 | HMPREF9952_RS08520 | -
Lactoylglutathione Lyase | Reduced glutathione + methylglyoxal → (R)-S-lactoylglutathionate(1-) | cytoplasm | 4.4.1.5 | HMPREF9952_RS06770 | -
D-lactate dehydrogenase | D-lactate + Ubiquinone-8 → Pyruvate + Ubiquinol-8 | cytoplasm | 1.1.2.4 | HMPREF9952_RS07245 | -

Genes: HMPREF9952_RS07765, HMPREF9952_RS09075, HMPREF9952_RS10880, HMPREF9952_RS08780, HMPREF9952_RS10160, HMPREF9952_RS00185, HMPREF9952_RS01600, HMPREF9952_RS07245, HMPREF9952_RS08520, HMPREF9952_RS06770, HMPREF9952_RS05665, HMPREF9952_RS06720, HMPREF9952_RS05670, HMPREF9952_RS10295